L-phenylalanine biosynthesis in Gordonia spumicola

Class: Amino-acid biosynthesis. Proteins placed by automatic annotation (unreviewed entries).

Sub-pathway: phenylpyruvate from prephenate
Step 1 of 1: prephenate dehydratase (EC 4.2.1.51). Genes: pheA (nbrc107696_08990, A0A7I9V5V0)
  prephenate + H(+) = 3-phenylpyruvate + CO2 + H2O [RHEA:21648]
